Organism: Bifidobacterium pseudolongum PV8-2. Proteins placed by automatic annotation (unreviewed entries).

Sub-pathway: UDP-alpha-D-glucuronate from UDP-alpha-D-glucose
Step 1 of 1: UDP-glucose 6-dehydrogenase (EC 1.1.1.22). Genes: AH67_07490 (A0A0A7IC11)
  UDP-alpha-D-glucose + 2 NAD(+) + H2O = UDP-alpha-D-glucuronate + 2 NADH + 3 H(+) [RHEA:23596]

Pathway: UDP-alpha-D-glucuronate biosynthesis (nucleotide-sugar biosynthesis) in Bifidobacterium pseudolongum PV8-2.
